FMN biosynthesis in Corynebacterium glyciniphilum AJ 3170

Class: Cofactor biosynthesis. Proteins placed by automatic annotation (unreviewed entries).

Sub-pathway: FMN from riboflavin (ATP route)
Step 1 of 1: riboflavin kinase (EC 2.7.1.26); FAD synthase (EC 2.7.7.2). Genes: ribF (CGLY_07725, X5E979)
  riboflavin + ATP = FMN + ADP + H(+) [RHEA:14357]
  FMN + ATP + H(+) = FAD + diphosphate [RHEA:17237]
